Pantothenate and CoA biosynthesis in Naegleria gruberi strain NEG-M
Subsystem of Path2Models BMID000000141642, a genome-scale metabolic model of Naegleria gruberi strain NEG-M. It holds 14 reactions and 10 genes.
The model assigns no subsystems; reactions are grouped by the KEGG pathway of their KEGG reaction, so a group may be only a fragment of its pathway. Arrows are two-way because the pipeline did not curate directions.

- H(+) + uracil + NADPH ⇌ NADP(+) + 5,6-dihydrouracil in the intracellular. 5,6-Dihydrouracil:NADP+ oxidoreductase (EC 1.3.1.1, 1.3.1.2), encoded by NAEGRDRAFT_78714.
- H2O + 5,6-dihydrouracil ⇌ H(+) + N-carbamoyl-beta-alaninate in the intracellular. 5,6-Dihydrouracil amidohydrolase (EC 3.5.2.2), encoded by NAEGRDRAFT_82663.
- 2 H(+) + H2O + N-carbamoyl-beta-alaninate ⇌ CO(2) + beta-alanine zwitterion + NH4(+) in the intracellular. N-Carbamoyl-beta-alanine amidohydrolase (EC 3.5.1.6), encoded by NAEGRDRAFT_72221.
- H(+) + diphosphate(3-) + AMP + (R)-pantothenate ⇌ beta-alanine zwitterion + ATP + (R)-pantoate in the intracellular. (R)-Pantoate:beta-alanine ligase (AMP-forming) (EC 6.3.2.1), encoded by NAEGRDRAFT_81894.
- H2O + (R)-pantothenate ⇌ beta-alanine zwitterion + (R)-pantoate in the intracellular. Pantothenate amidohydrolase (EC 3.5.1.22), encoded by NAEGRDRAFT_81894.
- H(+) + N-[(R)-4-phosphonatopantothenoyl]-L-cysteinate ⇌ CO(2) + D-pantetheine 4'-phosphate in the intracellular. N-[(R)-4'-Phosphopantothenoyl]-L-cysteine carboxy-lyase (EC 4.1.1.36), encoded by NAEGRDRAFT_33695.
- H2O + 3'-dephospho-CoA(2-) ⇌ 2 H(+) + AMP + D-pantetheine 4'-phosphate in the intracellular. Dephospho-CoA nucleotidohydrolase (EC 3.6.1.9), encoded by NAEGRDRAFT_31890 or NAEGRDRAFT_63323.
- H(+) + D-pantetheine 4'-phosphate + ADP ⇌ pantetheine + ATP in the intracellular. ATP:pantothenate 4'-phosphotransferase (EC 2.7.1.33, 2.7.1.34), encoded by NAEGRDRAFT_71559.
- H(+) + ATP + D-pantetheine 4'-phosphate ⇌ diphosphate(3-) + 3'-dephospho-CoA(2-) in the intracellular. ATP:pantetheine-4'-phosphate adenylyltransferase (EC 2.7.7.3), encoded by NAEGRDRAFT_31890 or NAEGRDRAFT_63323.
- H(+) + NADH(2-) + uracil ⇌ 5,6-dihydrouracil + NAD(+) in the intracellular. 5,6-Dihydrouracil:NAD+ oxidoreductase (EC 1.3.1.1), encoded by NAEGRDRAFT_78714.
- 3-methyl-2-oxobutanoate + L-glutamate ⇌ L-valine zwitterion + 2-oxoglutarate in the intracellular. L-Valine:2-oxoglutarate aminotransferase (EC 2.6.1.42, 2.6.1.6), encoded by NAEGRDRAFT_36203.
- H(+) + N-[(R)-4-phosphonatopantothenoyl]-L-cysteinate + ADP ⇌ ATP + N-[(R)-pantothenoyl]-L-cysteinate in the intracellular. ATP:pantothenate 4'-phosphotransferase (EC 2.7.1.33), encoded by NAEGRDRAFT_71559.
- H(+) + (R)-4'-phosphopantothenate + ADP ⇌ ATP + (R)-pantothenate in the intracellular. ATP:pantothenate 4'-phosphotransferase (EC 2.7.1.33), encoded by NAEGRDRAFT_71559.
- (6R)-5,10-methylenetetrahydrofolate + H2O + 3-methyl-2-oxobutanoate ⇌ (6S)-5,6,7,8-tetrahydrofolate + 2-dehydropantoate in the intracellular. 5,10-Methylenetetrahydrofolate:3-methyl-2-oxobutanoate hydroxymethyltransferase (EC 2.1.2.11), encoded by NAEGRDRAFT_81893.